Lipid metabolism > lipid degradation > fatty acid degradation > core beta-oxidation > acyl CoA oxidase (ACX)
Solanum tuberosum, MapMan bin assignment (PLAZA 5.0)

Identifier: 5.7.3.2.1
Parent bin: Lipid metabolism > lipid degradation > fatty acid degradation > core beta-oxidation

Genes assigned to this bin (5):
- LOC102579351 (acyl-coenzyme A oxidase 4, peroxisomal-like)
- LOC102581426 (acyl-coenzyme A oxidase 4, peroxisomal)
- LOC102588328 (acyl-coenzyme A oxidase 3, peroxisomal)
- LOC102592258 (acyl-coenzyme A oxidase 2, peroxisomal)
- PGSC0003DMG400021853
